MapMan bin: Phytohormone action > cytokinin > perception and signal transduction > receptor protein (AHK)
Species: Cucumis sativus
Database: MapMan bin assignment (MapMan store resource 536)
Identifier: 11.4.2.1
Parent bin: Phytohormone action > cytokinin > perception and signal transduction

Genes assigned to this bin (5):
- csav3_5g013000
- csav3_5g027850
- csav3_6g008270
- csav3_6g009450
- csav3_ung033160
